Thiamine diphosphate biosynthesis in Mycoplasma phocoeninasale

Class: Cofactor biosynthesis. Proteins placed by automatic annotation (unreviewed entries).

Member: tRNA uracil 4-sulfurtransferase (EC 2.8.1.4). Genes: thiI (HGG64_01985, A0A858U4X2)
  [ThiI sulfur-carrier protein]-S-sulfanyl-L-cysteine + a uridine in tRNA + 2 reduced [2Fe-2S]-[ferredoxin] + ATP + H(+) = [ThiI sulfur-carrier protein]-L-cysteine + a 4-thiouridine in tRNA + 2 oxidized [2Fe-2S]-[ferredoxin] + AMP + diphosphate [RHEA:24176]
  [ThiS sulfur-carrier protein]-C-terminal Gly-Gly-AMP + S-sulfanyl-L-cysteinyl-[cysteine desulfurase] + AH2 = [ThiS sulfur-carrier protein]-C-terminal-Gly-aminoethanethioate + L-cysteinyl-[cysteine desulfurase] + A + AMP + 2 H(+) [RHEA:43340]
